One subsystem of EMBL GEMs Bdellovibrio exovorus JSS, a genome-scale metabolic model of Bdellovibrio exovorus JSS: 5 reactions and 2 genes.
The model file names no subsystems; reactions are grouped by the subsystem or pathway that their identifiers have in BiGG, VMH, KEGG or MetaCyc, so a group may be only a fragment of its pathway.

- Betaine aldehyde + H2O + NAD+ => Glycine betaine + 2 H+ + NADH in the cytosol. Betaine-aldehyde dehydrogenase (EC 1.2.1.8), encoded by WP_015470804.1.
- Glycine betaine + L-Homocysteine => L-Methionine + N,N-Dimethylglycine in the cytosol. Betaine-homocysteine S-methyltransferase (EC 2.1.1.5), no gene assigned.
- FAD + H2O + N,N-Dimethylglycine <=> FADH2 + Formaldehyde + Sarcosine in the cytosol. DMGDH, no gene assigned.
- Hydrogen sulfide + L-Serine => L-Cysteine + H2O in the cytosol. L-cysteine (EC 4.2.1.22), encoded by WP_015469042.1.
- Glycine + H+ + Lipoylprotein => CO2 + S Aminomethyldihydrolipoylprotein in the cytosol. Glycine-cleavage complex (EC 1.4.4.2), no gene assigned.

Subsystem: Glycine, serine and threonine metabolism